Organism: Thermodesulfovibrio yellowstonii DSM 11347. Proteins placed by automatic annotation (unreviewed entries).

Member: UDP-3-O-(3-hydroxymyristoyl)glucosamine N-acyltransferase (EC 2.3.1.191). Genes: lpxD (THEYE_A0092, B5YHC2)
  a UDP-3-O-[(3R)-3-hydroxyacyl]-alpha-D-glucosamine + a (3R)-hydroxyacyl-[ACP] = a UDP-2-N,3-O-bis[(3R)-3-hydroxyacyl]-alpha-D-glucosamine + holo-[ACP] + H(+) [RHEA:53836]

Pathway: LPS lipid A biosynthesis (bacterial outer membrane biogenesis) in Thermodesulfovibrio yellowstonii DSM 11347.
